A KEGG organism pathway
Organism: Mustela lutreola (European mink) (Eukaryotes > Animals > Mammals > Carnivora)
Projected from a reference pathway through KEGG orthologs, so not all of it need apply to this organism.

Interactions and regulation (reference wiring, genes placed by orthology)
Key: -> activation, -| inhibition, => induced expression, =| repressed expression, --- binding, -+- dissociation, ..> indirect effect, -/- lost interaction, ... state change.
Ethanol -| GRIN1 group (GRIN1, GRIN2A, GRIN2B, GRIN2C, GRIN2D, GRIN3A, GRIN3B)
HDAC1 group (HDAC1, HDAC2, HDAC3, HDAC5, HDAC4, HDAC6, HDAC7, HDAC9, HDAC10, HDAC11) --- the complex of 131809479 [H2A] group (131809479 [H2A], 131809480 [H2A], 131809835 [H2A], 131809836 [H2A], 131820879 [H2A], 131821085 [H2A], 131821400 [H2A], 131821747 [H2A], 131821767 [H2A], 131821813 [H2A], 131828876 [H2A], 131829188 [H2A], 131829987 [H2A], 131832064 [H2A], 131832714 [H2A], 131833001 [H2A], 131833011 [H2A], 131833012 [H2A], 131833013 [H2A], 131833014 [H2A], 131833015 [H2A], 131833016 [H2A], 131833017 [H2A], 131833018 [H2A], 131833019 [H2A], 131833021 [H2A], 131833022 [H2A], 131833023 [H2A], 131833024 [H2A], 131833293 [H2A], 131834832 [H2A], 131836956 [H2A], 131839010 [H2A]) + 131809481 [H2B] group (131809481 [H2B], 131809833 [H2B], 131821018 [H2B], 131821393 [H2B], 131821800 [H2B], 131821801 [H2B], 131821802 [H2B], 131829952 [H2B], 131831286 [H2B], 131831394 [H2B], 131832715 [H2B], 131833025 [H2B], 131833026 [H2B], 131833027 [H2B], 131833028 [H2B], 131833029 [H2B], 131833030 [H2B], 131833031 [H2B], 131833032 [H2B], 131833033 [H2B], 131833034 [H2B], 131833035 [H2B], 131833036 [H2B], 131833037 [H2B], 131833038 [H2B], 131833294 [H2B], 131833295 [H2B], 131833306 [H2B])
HAT1 --- the complex of 131833042 [H4]/131833047 [H4] + H3-4 group (H3-4, 131810575 [H3], 131814720 [H3], 131817006 [H3], 131821936 [H3], 131833004 [H3], 131833005 [H3], 131833006 [H3], 131833007 [H3], 131833008 [H3], 131833051 [H3], 131833052 [H3], 131833053 [H3], 131834841 [H3])
Dopamine -> DRD2; DRD1
DRD2 -> GNAI3 group (GNAI3, GNAI2, GNAI1, GNAO1, GNB1, GNB2, GNB3, GNB4, GNB5, GNG2, GNG3, GNG4, GNG5, GNG7, GNG8, GNG10, GNG11, GNG14, GNG13, GNGT1, GNGT2, 131828138 [GNG5], 131838003 [GNG12])
GNAI3 group -> ADCY5
ADCY5 -> 3',5'-Cyclic AMP
3',5'-Cyclic AMP -> PRKACB/PRKACA
PRKACB/PRKACA -> CREB1 group (CREB1, ATF2, ATF4, CREB3L1, CREB3, CREB3L4, CREB3L3, CREB3L2, CREB5, ATF6B, 131818296 [ATF4]) (phosphorylation)
CREB1 group => CRH; NPY; BDNF
BDNF -> NTRK2
DRD1 -> 131807579 [GNAS]/131840487 [GNAS]/131840488 [GNAS]
131807579 [GNAS]/131840487 [GNAS]/131840488 [GNAS] -> ADCY5
Ethanol -| SLC29A2/SLC29A3/SLC29A1
Adenosine -> ADORA2A/ADORA2B
ADORA2A/ADORA2B -> 131807579 [GNAS]/131840487 [GNAS]/131840488 [GNAS]
SOS2/SOS1 -> HRAS group (HRAS, KRAS, NRAS, 131810524 [NRAS])
HRAS group -> ARAF/BRAF/RAF1
ARAF/BRAF/RAF1 -> MAP2K1 (phosphorylation)
MAP2K1 -> MAPK1/MAPK3 (phosphorylation)
MAPK1/MAPK3 => PDYN (indirect effect)
CALM2 group (CALM2, CALML6, CALM3, CALML4, CALM1, 131838058 [CALM], 131839863 [CALM]) -> CAMKK1/CAMKK2; HRAS group
MAPK1/MAPK3 -> CREB1 group (indirect effect)
CREB1 group => FOSB
CAMKK1/CAMKK2 -> CAMK4
CAMK4 -> CREB1 group (phosphorylation)
PKIA -| PRKACB/PRKACA
PRKACB/PRKACA -> PPP1R1B; GRIN1 group (phosphorylation)
PPP1R1B -| PPP1CC/PPP1CA/PPP1CB
PPP1CC/PPP1CA/PPP1CB -| GRIN1 group (dephosphorylation)

Genes
MAOB (131821712): amine oxidase [flavin-containing] B [K00274; EC 1.4.3.4]
131822198: monoamine oxidase [K00274; EC 1.4.3.4]
TH (131817620): tyrosine 3-monooxygenase [K00501; EC 1.14.16.2]
CAMKK1 (131816080): calcium/calmodulin-dependent protein kinase kinase 1 [K00908; EC 2.7.11.17]
DDC (131829158): aromatic-L-amino-acid decarboxylase [K01593; EC 4.1.1.28, 4.1.1.105]
CALM2 (131808503): calmodulin-2 [K02183]
CALML6 (131810396): calmodulin-like protein 6 [K02183]
CALM3 (131817928): calmodulin-3 [K02183]
CALML4 (131835976): calmodulin-like protein 4 isoform X1 [K02183]
CALM1 (131836771): calmodulin-1 isoform X1 [K02183]
131838058: calmodulin-like protein 3 [K02183]
131839863: calmodulin-like [K02183]
HRAS (131818337): GTPase HRas isoform X1 [K02833]
SOS2 (131836536): son of sevenless homolog 2 isoform X1 [K03099]
SOS1 (131840500): son of sevenless homolog 1 isoform X1 [K03099]
DRD1 (131831933): D(1A) dopamine receptor [K04144]
DRD2 (131836043): D(2) dopamine receptor isoform X1 [K04145]
ADORA2A (131811475): adenosine receptor A2a [K04266]
ADORA2B (131816857): adenosine receptor A2b [K04267]
PRKACB (131808844): cAMP-dependent protein kinase catalytic subunit beta isoform X1 [K04345; EC 2.7.11.11]
PRKACA (131823635): cAMP-dependent protein kinase catalytic subunit alpha isoform X1 [K04345; EC 2.7.11.11]
GNG14 (131823580): putative guanine nucleotide-binding protein G(I)/G(S)/G(O) subunit gamma-14 [K04347]
131838003: guanine nucleotide-binding protein G(I)/G(S)/G(O) subunit gamma-12-like [K04347]
BDNF (131810728): LOW QUALITY PROTEIN: brain-derived neurotrophic factor [K04355]
NTRK2 (131812441): BDNF/NT-3 growth factors receptor isoform X1 [K04360; EC 2.7.10.1]
GRB2 (131816784): growth factor receptor-bound protein 2 [K04364]
BRAF (131829849): serine/threonine-protein kinase B-raf isoform X1 [K04365; EC 2.7.11.1]
RAF1 (131824239): RAF proto-oncogene serine/threonine-protein kinase isoform X1 [K04366; EC 2.7.11.1]
MAP2K1 (131835957): dual specificity mitogen-activated protein kinase kinase 1 isoform X1 [K04368; EC 2.7.12.2]
MAPK1 (131811758): mitogen-activated protein kinase 1 [K04371; EC 2.7.11.24]
MAPK3 (131820131): mitogen-activated protein kinase 3 [K04371; EC 2.7.11.24]
131818296: cyclic AMP-dependent transcription factor ATF-4-like [K04374]
ATF4 (131839499): cyclic AMP-dependent transcription factor ATF-4 [K04374]
ATF2 (131827068): cyclic AMP-dependent transcription factor ATF-2 isoform X1 [K04450]
GNAO1 (131818465): guanine nucleotide-binding protein G(o) subunit alpha isoform X1 [K04534]
GNB1 (131808851): guanine nucleotide-binding protein G(I)/G(S)/G(T) subunit beta-1 [K04536]
GNB2 (131819170): guanine nucleotide-binding protein G(I)/G(S)/G(T) subunit beta-2 [K04537]
GNB4 (131824844): guanine nucleotide-binding protein subunit beta-4 [K04538]
GNB5 (131836300): guanine nucleotide-binding protein subunit beta-5 isoform X1 [K04539]
GNG3 (131814104): guanine nucleotide-binding protein G(I)/G(S)/G(O) subunit gamma-3 [K04540]
GNG4 (131829051): guanine nucleotide-binding protein G(I)/G(S)/G(O) subunit gamma-4 [K04541]
GNG5 (131810292): guanine nucleotide-binding protein G(I)/G(S)/G(O) subunit gamma-5 [K04542]
131828138: guanine nucleotide-binding protein G(I)/G(S)/G(O) subunit gamma-5-like [K04542]
GNG7 (131823267): guanine nucleotide-binding protein G(I)/G(S)/G(O) subunit gamma-7 [K04543]
GNG8 (131818745): guanine nucleotide-binding protein G(I)/G(S)/G(O) subunit gamma-8 [K04544]
GNG10 (131812092): guanine nucleotide-binding protein G(I)/G(S)/G(O) subunit gamma-10 [K04545]
GNG11 (131829388): guanine nucleotide-binding protein G(I)/G(S)/G(O) subunit gamma-11 [K04546]
GNG13 (131820002): guanine nucleotide-binding protein G(I)/G(S)/G(O) subunit gamma-13 [K04547]
GNGT1 (131829387): guanine nucleotide-binding protein G(T) subunit gamma-T1 [K04548]
GNGT2 (131815902): guanine nucleotide-binding protein G(I)/G(S)/G(O) subunit gamma-T2 [K04549]
GNAI3 (131810079): guanine nucleotide-binding protein G(i) subunit alpha-3 [K04630]
GNAI2 (131823969): guanine nucleotide-binding protein G(i) subunit alpha-2 [K04630]
GNAI1 (131829305): guanine nucleotide-binding protein G(i) subunit alpha-1 isoform X1 [K04630]
131807579: neuroendocrine secretory protein 55 [K04632]
131840487: LOW QUALITY PROTEIN: guanine nucleotide-binding protein G(s) subunit alpha isoforms XLas-like [K04632]
131840488: guanine nucleotide-binding protein G(s) subunit alpha isoform X1 [K04632]
SLC6A3 (131831543): solute carrier family 6 (neurotransmitter transporter, dopamine) member 3 [K05036]
GRIN1 (131812507): glutamate receptor ionotropic, NMDA 1 isoform X1 [K05208]
GRIN2A (131819881): glutamate receptor ionotropic, NMDA 2A isoform X1 [K05209]
GRIN2B (131839014): glutamate receptor ionotropic, NMDA 2B [K05210]
GRIN2C (131816519): glutamate receptor ionotropic, NMDA 2C isoform X1 [K05211]
GRIN2D (131817984): glutamate receptor ionotropic, NMDA 2D [K05212]
GRIN3A (131812693): glutamate receptor ionotropic, NMDA 3A isoform X1 [K05213]
GRIN3B (131823175): glutamate receptor ionotropic, NMDA 3B [K05214]
NPY (131830407): pro-neuropeptide Y [K05232]
CRH (131826768): corticoliberin [K05256]
CAMK4 (131832524): calcium/calmodulin-dependent protein kinase type IV isoform X1 [K05869; EC 2.7.11.17]
CREB1 (131827517): cyclic AMP-responsive element-binding protein 1 isoform X1 [K05870]
HDAC1 (131809310): histone deacetylase 1 [K06067; EC 3.5.1.98]
HDAC2 (131833482): histone deacetylase 2 isoform X1 [K06067; EC 3.5.1.98]
PPP1CC (131811171): serine/threonine-protein phosphatase PP1-gamma catalytic subunit [K06269; EC 3.1.3.16]
PPP1CA (131816316): serine/threonine-protein phosphatase PP1-alpha catalytic subunit [K06269; EC 3.1.3.16]
PPP1CB (131840593): serine/threonine-protein phosphatase PP1-beta catalytic subunit [K06269; EC 3.1.3.16]
SHC1 (131814353): SHC-transforming protein 1 isoform X1 [K06279]
CAMKK2 (131811889): calcium/calmodulin-dependent protein kinase kinase 2 isoform X1 [K07359; EC 2.7.11.17]
GNB3 (131838470): guanine nucleotide-binding protein G(I)/G(S)/G(T) subunit beta-3 [K07825]
GNG2 (131836560): guanine nucleotide-binding protein G(I)/G(S)/G(O) subunit gamma-2 [K07826]
KRAS (131838926): GTPase KRas isoform X1 [K07827]
NRAS (131810307): GTPase NRas isoform X1 [K07828]
131810524: LOW QUALITY PROTEIN: GTPase NRas-like [K07828]
ADCY5 (131824632): adenylate cyclase type 5 isoform X1 [K08045; EC 4.6.1.1]
SLC18A1 (131820098): MFS transporter, DHA1 family, solute carrier family 18 (vesicular amine transporter), member A1/2 [K08155]
SLC18A2 (131830644): MFS transporter, DHA1 family, solute carrier family 18 (vesicular amine transporter), member A1/2 [K08155]
ARAF (131821130): serine/threonine-protein kinase A-Raf isoform X1 [K08845; EC 2.7.11.1]
FOSB (131818349): protein FosB isoform X1 [K09029]
CREB5 (131829554): cyclic AMP-responsive element-binding protein 5 isoform X1 [K09047]
CREB3L1 (131811907): cyclic AMP-responsive element-binding protein 3-like protein 1 [K09048]
CREB3 (131812775): cyclic AMP-responsive element-binding protein 3 isoform X1 [K09048]
CREB3L4 (131814622): cyclic AMP-responsive element-binding protein 3-like protein 4 isoform X1 [K09048]
CREB3L3 (131823313): cyclic AMP-responsive element-binding protein 3-like protein 3 [K09048]
CREB3L2 (131829815): cyclic AMP-responsive element-binding protein 3-like protein 2 isoform X1 [K09048]
ATF6B (131834326): cyclic AMP-dependent transcription factor ATF-6 beta isoform X1 [K09049]
131809479: histone H2A type 2-B [K11251]
131809480: histone H2A type 2-C [K11251]
131809835: histone H2A type 2-A [K11251]
131809836: histone H2A type 2-A [K11251]
131820879: histone H2A-Bbd type 2/3 [K11251]
131821085: histone H2A-Bbd type 1-like [K11251]
131821400: histone H2A-Bbd type 2/3-like [K11251]
131821747: histone H2A-Bbd type 1-like [K11251]
131821767: histone H2A-Bbd type 1 [K11251]
131821813: histone H2A-Bbd type 2/3-like [K11251]
131828876: core histone macro-H2A.2 [K11251]
131829188: histone H2A.V [K11251]
131829987: histone H2A.Z [K11251]
131832064: core histone macro-H2A.1 isoform X1 [K11251]
131832714: histone H2A type 3 [K11251]
131833001: histone H2A type 1-B [K11251]
131833011: histone H2A type 1-B [K11251]
131833012: histone H2A type 1-H-like [K11251]
131833013: histone H2A type 1-B [K11251]
131833014: histone H2A type 1-B [K11251]
131833015: histone H2A type 1-B [K11251]
131833016: histone H2A type 1-B [K11251]
131833017: histone H2A type 1-E [K11251]
131833018: histone H2A type 1-E [K11251]
131833019: histone H2A type 1-C [K11251]
131833021: histone H2A type 1-B [K11251]
131833022: histone H2A type 1-D [K11251]
131833023: histone H2A type 1-H-like [K11251]
131833024: histone H2A type 1-H [K11251]
131833293: histone H2A type 1-A [K11251]
131834832: histone H2A type 1-H-like [K11251]
131836956: histone H2AX [K11251]
131839010: histone H2A.J [K11251]
131809481: histone H2B type 2-E [K11252]
131809833: histone H2B type 2-F-like isoform X1 [K11252]
131821018: late histone H2B.L4-like [K11252]
131821393: late histone H2B.L4-like [K11252]
131821800: histone H2B-like [K11252]
131821801: histone H2B type W-T-like [K11252]
131821802: histone H2B-like [K11252]
131829952: histone H2B type 2-K1 [K11252]
131831286: histone H2B type 1-F/J/L-like [K11252]
131831394: histone H2B subacrosomal variant-like [K11252]
131832715: histone H2B type 3-B [K11252]
131833025: histone H2B type 1-C/E/F/G/I [K11252]
131833026: histone H2B type 1-C/E/F/G/I [K11252]
131833027: histone H2B type 1-C/E/F/G/I [K11252]
131833028: histone H2B type 1-C/E/F/G/I [K11252]
131833029: histone H2B type 1-K [K11252]
131833030: histone H2B type 1-K-like [K11252]
131833031: histone H2B type 1-M [K11252]
131833032: histone H2B type 1-C/E/F/G/I [K11252]
131833033: histone H2B type 1-C/E/F/G/I [K11252]
131833034: histone H2B type 1-K [K11252]
131833035: histone H2B type 1-C/E/F/G/I [K11252]
131833036: histone H2B type 1-C/E/F/G/I [K11252]
131833037: histone H2B type 1-B [K11252]
131833038: histone H2B type 1-C/E/F/G/I [K11252]
131833294: histone H2B type 1-A [K11252]
131833295: histone H2B type 1-A-like [K11252]
131833306: histone H2B type 1-M-like [K11252]
131810575: uncharacterized protein LOC131810575 [K11253]
131814720: histone H3.3A [K11253]
131817006: histone H3.3A [K11253]
131821936: histone H3.3A-like [K11253]
H3-4 (131832716): histone H3.1t [K11253]
131833004: histone H3.1 [K11253]
131833005: histone H3.1 [K11253]
131833006: histone H3.1 [K11253]
131833007: histone H3.1 [K11253]
131833008: histone H3.1 [K11253]
131833051: uncharacterized protein LOC131833051 [K11253]
131833052: LOW QUALITY PROTEIN: uncharacterized protein LOC131833052 [K11253]
131833053: uncharacterized protein LOC131833053 [K11253]
131834841: histone H3.1 [K11253]
131833042: histone H4 [K11254]
131833047: histone H4 [K11254]
HAT1 (131827100): histone acetyltransferase 1 [K11303; EC 2.3.1.48]
HDAC3 (131832185): histone deacetylase 3 [K11404; EC 3.5.1.98]
HDAC5 (131815696): histone deacetylase 4/5 [K11406; EC 3.5.1.98]
HDAC4 (131827270): histone deacetylase 4/5 [K11406; EC 3.5.1.98]
HDAC6 (131820760): histone deacetylase 6 [K11407; EC 3.5.1.98]
HDAC7 (131838835): histone deacetylase 7 [K11408; EC 3.5.1.98]
HDAC9 (131829473): histone deacetylase 9 [K11409; EC 3.5.1.98]
HDAC11 (131824271): histone deacetylase 11 [K11418; EC 3.5.1.98]
SLC29A2 (131815971): solute carrier family 29 (equilibrative nucleoside transporter), member 1/2/3 [K15014]
SLC29A3 (131830115): solute carrier family 29 (equilibrative nucleoside transporter), member 1/2/3 [K15014]
SLC29A1 (131834030): solute carrier family 29 (equilibrative nucleoside transporter), member 1/2/3 [K15014]
PPP1R1B (131816444): protein phosphatase 1 regulatory subunit 1B [K15494]
PDYN (131808099): proenkephalin-B [K15840]
PKIA (131826683): cAMP-dependent protein kinase inhibitor alpha [K15985]
SHC2 (131823143): SHC-transforming protein 2 [K17447]
SHC3 (131812476): SHC-transforming protein 3 [K17448]
SHC4 (131836254): SHC-transforming protein 4 [K17449]
HDAC10 (131839653): histone deacetylase 10 [K18671; EC 3.5.1.98]

Name of this pathway: Alcoholism - Mustela lutreola (European mink)
KEGG pathway mlk05034
Class: Human Diseases > Substance dependence

Alcoholism, also called dependence on alcohol (ethanol), is a chronic relapsing disorder that is progressive and has serious detrimental health outcomes. As one of the primary mediators of the rewarding effects of alcohol, dopaminergic ventral tegmental area (VTA) projections to the nucleus accumbens (NAc) have been identified. Acute exposure to alcohol stimulates dopamine release into the NAc, which activates D1 receptors, stimulating PKA signaling and subsequent CREB-mediated gene expression, whereas chronic alcohol exposure leads to an adaptive downregulation of this pathway, in particular of CREB function. The decreased CREB function in the NAc may promote the intake of drugs of abuse to achieve an increase in reward and thus may be involved in the regulation of positive affective states of addiction. PKA signaling also affects NMDA receptor activity and may play an important role in neuroadaptation in response to chronic alcohol exposure.
